Organism: Trabulsiella odontotermitis TBY01, genome GCF_030053895.1 (Gammaproteobacteria); 8 of 9 orthologous groups of one pathway present.

- SecA, Preprotein translocase subunit SecA (COG0653): QMG90_RS17715 (WP_283280946.1, 901 aa)
- SecB, Preprotein translocase subunit SecB (COG1952): QMG90_RS00480 (WP_054178020.1, 155 aa)
- SecE, Preprotein translocase subunit SecE (COG0690): QMG90_RS20800 (WP_038160586.1, 127 aa)
- SecG, Protein translocase subunit SecG (COG1314): QMG90_RS02425 (WP_038160915.1, 110 aa)
- SecY, Preprotein translocase subunit SecY (COG0201): QMG90_RS01730 (WP_038158504.1, 443 aa)
- Srp, Signal recognition particle GTPase Srp/Ffh (COG0541): QMG90_RS06195 (WP_038157311.1, 453 aa)
- FtsY, Signal recognition particle GTPase FtsY (COG0552): QMG90_RS01030 (WP_283283860.1, 429 aa)
- YidC, Membrane protein insertase Oxa1/YidC/SpoIIIJ (COG0706): QMG90_RS22055 (WP_283281982.1, 548 aa)
Not found in this genome: Oxa1 (COG1422)

Pathway or system: Sec pathway.
